Pathway: Integrated stress response (ISR) signaling pathway - Leptotrichia shahii
KEGG pathway lsz04156
Organism: Leptotrichia shahii (Prokaryotes > Bacteria > Fusobacteriota > Leptotrichia)
The steps and any description are KEGG's general ones. This genome's genes are matched to them by orthology.
Class: Cellular Processes > Cell growth and death

## Genes
- JCM16776_0137: tRNA-Met [K14230]
- JCM16776_0138: tRNA-Met [K14230]
- JCM16776_0287: tRNA-Met [K14230]
- dnaK (JCM16776_0405): chaperone protein DnaK [K04043]
- dnaK (JCM16776_1525): chaperone protein DnaK [K04043]
- JCM16776_0792: chaperonin GroEL [K04077; EC 5.6.1.7]
